A KEGG organism pathway
Organism: Cellulosimicrobium cellulans (Prokaryotes > Bacteria > Actinomycetota > Cellulosimicrobium)
Derived from the reference map by orthology, which does not show that the pathway is active here.

Reaction sequence 1
1) IMP => Xanthosine 5'-phosphate. IMP + NAD+ + H2O <=> Xanthosine 5'-phosphate + NADH + H+ (R01130, EC 1.1.1.205). Catalysed by IMP dehydrogenase: CBR64_13800, CBR64_13825.
2) Xanthosine 5'-phosphate => GMP. ATP + Xanthosine 5'-phosphate + Ammonia <=> AMP + Diphosphate + GMP (R01230, EC 6.3.5.2). Catalysed by GMP synthase (glutamine-hydrolysing): CBR64_13925, CBR64_04645. Alternatively: ATP + Xanthosine 5'-phosphate + L-Glutamine + H2O <=> AMP + Diphosphate + GMP + L-Glutamate (R01231, EC 6.3.5.2). Catalysed by GMP synthase (glutamine-hydrolysing): CBR64_13925, CBR64_04645.
3) GMP <=> GDP. ATP + GMP <=> ADP + GDP (R00332, EC 2.7.4.8). Catalysed by guanylate kinase: CBR64_18260.
4) GDP <=> GTP. ATP + GDP <=> ADP + GTP (R00330, EC 2.7.4.6). Catalysed by nucleoside-diphosphate kinase: CBR64_16265.

Reaction sequence 2
1) ADP => dADP. dADP + Thioredoxin disulfide + H2O <=> Thioredoxin + ADP (R02017, EC 1.17.4.1). Catalysed by ribonucleoside-diphosphate reductase alpha chain: CBR64_01825; ribonucleoside-diphosphate reductase beta chain: CBR64_01820.
2) dADP <=> dATP. ATP + dADP <=> ADP + dATP (R01137, EC 2.7.4.6). Catalysed by nucleoside-diphosphate kinase: CBR64_16265.
3) New starting compound: GDP => dGDP. dGDP + Thioredoxin disulfide + H2O <=> GDP + Thioredoxin (R02019, EC 1.17.4.1). Catalysed by ribonucleoside-diphosphate reductase alpha chain: CBR64_01825; ribonucleoside-diphosphate reductase beta chain: CBR64_01820.
4) dGDP <=> dGTP. ATP + dGDP <=> ADP + dGTP (R01857, EC 2.7.4.6). Catalysed by nucleoside-diphosphate kinase: CBR64_16265.
5) New starting compound: CDP => dCDP. dCDP + Thioredoxin disulfide + H2O <=> Thioredoxin + CDP (R02024, EC 1.17.4.1). Catalysed by ribonucleoside-diphosphate reductase alpha chain: CBR64_01825; ribonucleoside-diphosphate reductase beta chain: CBR64_01820.
6) dCDP => dCTP. ATP + dCDP <=> ADP + dCTP (R02326, EC 2.7.4.6). Catalysed by nucleoside-diphosphate kinase: CBR64_16265.
7) New starting compound: UDP => dUDP. dUDP + Thioredoxin disulfide + H2O <=> Thioredoxin + UDP (R02018, EC 1.17.4.1). Catalysed by ribonucleoside-diphosphate reductase alpha chain: CBR64_01825; ribonucleoside-diphosphate reductase beta chain: CBR64_01820.
8) dUDP => dUTP. ATP + dUDP <=> ADP + dUTP (R02331, EC 2.7.4.6). Catalysed by nucleoside-diphosphate kinase: CBR64_16265.

Reaction sequence 3 (genes listed for only part of it)
1) 5-Phospho-alpha-D-ribose 1-diphosphate + L-Glutamine => 5-Phosphoribosylamine. 5-Phosphoribosylamine + Diphosphate + L-Glutamate <=> L-Glutamine + 5-Phospho-alpha-D-ribose 1-diphosphate + H2O (R01072, EC 2.4.2.14). Catalysed by amidophosphoribosyltransferase: CBR64_11380.
2) 5-Phosphoribosylamine => 5'-Phosphoribosylglycinamide. ATP + 5-Phosphoribosylamine + Glycine <=> ADP + Orthophosphate + 5'-Phosphoribosylglycinamide (R04144, EC 6.3.4.13). Catalysed by phosphoribosylamine---glycine ligase: CBR64_10905.
3) 5'-Phosphoribosylglycinamide => 5'-Phosphoribosyl-N-formylglycinamide. 10-Formyltetrahydrofolate + 5'-Phosphoribosylglycinamide <=> Tetrahydrofolate + 5'-Phosphoribosyl-N-formylglycinamide (R04325, EC 2.1.2.2). Catalysed by phosphoribosylglycinamide formyltransferase 1: CBR64_14135, CBR64_14520.
4) 5'-Phosphoribosyl-N-formylglycinamide => 2-(Formamido)-N1-(5'-phosphoribosyl)acetamidine. ATP + 5'-Phosphoribosyl-N-formylglycinamide + L-Glutamine + H2O <=> ADP + Orthophosphate + 2-(Formamido)-N1-(5'-phosphoribosyl)acetamidine + L-Glutamate (R04463, EC 6.3.5.3). Catalysed by phosphoribosylformylglycinamidine synthase subunit PurS: CBR64_10935; phosphoribosylformylglycinamidine synthase subunit PurQ / glutaminase: CBR64_10940; phosphoribosylformylglycinamidine synthase subunit PurL: CBR64_11110.
5) 2-(Formamido)-N1-(5'-phosphoribosyl)acetamidine => Aminoimidazole ribotide. ATP + 2-(Formamido)-N1-(5'-phosphoribosyl)acetamidine <=> ADP + Orthophosphate + Aminoimidazole ribotide (R04208, EC 6.3.3.1). Catalysed by phosphoribosylformylglycinamidine cyclo-ligase: CBR64_11385.
6) Aminoimidazole ribotide => 5-Carboxyamino-1-(5-phospho-D-ribosyl)imidazole. ATP + Aminoimidazole ribotide + HCO3- <=> ADP + Orthophosphate + 5-Carboxyamino-1-(5-phospho-D-ribosyl)imidazole (R07404, EC 6.3.4.18). Catalysed by 5-(carboxyamino)imidazole ribonucleotide synthase: CBR64_02550.
7) 5-Carboxyamino-1-(5-phospho-D-ribosyl)imidazole <=> 1-(5-Phospho-D-ribosyl)-5-amino-4-imidazolecarboxylate (R07405, EC 5.4.99.18). Catalysed by 5-(carboxyamino)imidazole ribonucleotide mutase: CBR64_02545.
8) 1-(5-Phospho-D-ribosyl)-5-amino-4-imidazolecarboxylate <=> 1-(5'-Phosphoribosyl)-5-amino-4-(N-succinocarboxamide)-imidazole. ATP + 1-(5-Phospho-D-ribosyl)-5-amino-4-imidazolecarboxylate + L-Aspartate <=> ADP + Orthophosphate + 1-(5'-Phosphoribosyl)-5-amino-4-(N-succinocarboxamide)-imidazole (R04591, EC 6.3.2.6). Catalysed by phosphoribosylaminoimidazole-succinocarboxamide synthase: CBR64_10915.
9) 1-(5'-Phosphoribosyl)-5-amino-4-(N-succinocarboxamide)-imidazole <=> 1-(5'-Phosphoribosyl)-5-amino-4-imidazolecarboxamide. Reaction R04559. No gene is listed for this step.
10) 1-(5'-Phosphoribosyl)-5-amino-4-imidazolecarboxamide => 1-(5'-Phosphoribosyl)-5-formamido-4-imidazolecarboxamide. 10-Formyltetrahydrofolate + 1-(5'-Phosphoribosyl)-5-amino-4-imidazolecarboxamide <=> Tetrahydrofolate + 1-(5'-Phosphoribosyl)-5-formamido-4-imidazolecarboxamide (R04560, EC 2.1.2.3). Catalysed by phosphoribosylaminoimidazolecarboxamide formyltransferase / IMP cyclohydrolase: CBR64_14150.
11) 1-(5'-Phosphoribosyl)-5-formamido-4-imidazolecarboxamide <=> IMP. IMP + H2O <=> 1-(5'-Phosphoribosyl)-5-formamido-4-imidazolecarboxamide (R01127, EC 3.5.4.10). Catalysed by phosphoribosylaminoimidazolecarboxamide formyltransferase / IMP cyclohydrolase: CBR64_14150.

Reaction sequence 4 (genes listed for only part of it)
1) Xanthine => Urate. Reaction R02103 or R02107. No gene is listed for this step.
2) Urate => 5-Hydroxyisourate. Urate + Oxygen + H2O <=> 5-Hydroxyisourate + Hydrogen peroxide (R02106, EC 1.7.3.3). Catalysed by urate oxidase: CBR64_01400.
3) 5-Hydroxyisourate => 5-Hydroxy-2-oxo-4-ureido-2,5-dihydro-1H-imidazole-5-carboxylate. 5-Hydroxyisourate + H2O <=> 5-Hydroxy-2-oxo-4-ureido-2,5-dihydro-1H-imidazole-5-carboxylate (R06601, EC 3.5.2.17). Catalysed by 5-hydroxyisourate hydrolase: CBR64_01405.
4) 5-Hydroxy-2-oxo-4-ureido-2,5-dihydro-1H-imidazole-5-carboxylate => (S)-Allantoin. 5-Hydroxy-2-oxo-4-ureido-2,5-dihydro-1H-imidazole-5-carboxylate <=> (S)-Allantoin + CO2 (R06604, EC 4.1.1.97). Catalysed by 2-oxo-4-hydroxy-4-carboxy-5-ureidoimidazoline decarboxylase: CBR64_01410.
5) (S)-Allantoin <=> Allantoate. (S)-Allantoin + H2O <=> Allantoate (R02425, EC 3.5.2.5). Catalysed by allantoinase: CBR64_01355.
6) Allantoate <=> Urea. Reaction R02422. No gene is listed for this step.

Reaction sequence 5 (genes listed for only part of it)
1) AMP => IMP. Reaction R00181. No gene is listed for this step.
2) IMP => Inosine. IMP + H2O <=> Inosine + Orthophosphate (R01126, EC 3.1.3.5). Catalysed by 5'-nucleotidase: CBR64_11345, CBR64_00795; 5'-nucleotidase: CBR64_10855; 5'/3'-nucleotidase: CBR64_11490.
3) From the substrate of step 1: AMP => Adenosine. AMP + H2O <=> Adenosine + Orthophosphate (R00183, EC 3.1.3.5). Catalysed by 5'-nucleotidase: CBR64_11345, CBR64_00795; 5'-nucleotidase: CBR64_10855; 5'/3'-nucleotidase: CBR64_11490.
4) Adenosine => Inosine. Adenosine + H2O <=> Inosine + Ammonia (R01560, EC 3.5.4.4). Catalysed by adenosine deaminase: CBR64_13365, CBR64_15190; purine-nucleoside/S-methyl-5'-thioadenosine phosphorylase / adenosine deaminase: CBR64_16915.
5) Inosine <=> Hypoxanthine. Inosine + Orthophosphate <=> Hypoxanthine + alpha-D-Ribose 1-phosphate (R01863, EC 2.4.2.1). Catalysed by purine-nucleoside phosphorylase: CBR64_15215; purine-nucleoside/S-methyl-5'-thioadenosine phosphorylase / adenosine deaminase: CBR64_16915.
6) Hypoxanthine => Xanthine. Reaction R01768 or R01769. No gene is listed for this step.
7) Xanthine => Urate. Reaction R02103 or R02107. No gene is listed for this step.

Reaction sequence 6 (genes listed for only part of it)
1) IMP => N6-(1,2-Dicarboxyethyl)-AMP. GTP + IMP + L-Aspartate <=> GDP + Orthophosphate + N6-(1,2-Dicarboxyethyl)-AMP (R01135, EC 6.3.4.4). Catalysed by adenylosuccinate synthase: CBR64_10900.
2) N6-(1,2-Dicarboxyethyl)-AMP => AMP. Reaction R01083. No gene is listed for this step.
3) AMP <=> ADP. ATP + AMP <=> 2 ADP (R00127, EC 2.7.4.3). Catalysed by adenylate kinase: CBR64_13590.
4) ADP <=> ATP. ATP + NDP <=> ADP + Nucleoside triphosphate (R00331, EC 2.7.4.6). Catalysed by nucleoside-diphosphate kinase: CBR64_16265.

Reaction sequence 7 (genes listed for only part of it)
1) GMP => Guanosine. GMP + H2O <=> Guanosine + Orthophosphate (R01227, EC 3.1.3.5). Catalysed by 5'-nucleotidase: CBR64_11345, CBR64_00795; 5'-nucleotidase: CBR64_10855; 5'/3'-nucleotidase: CBR64_11490.
2) Guanosine <=> Guanine. Guanosine + Orthophosphate <=> Guanine + alpha-D-Ribose 1-phosphate (R02147, EC 2.4.2.1). Catalysed by purine-nucleoside phosphorylase: CBR64_15215; purine-nucleoside/S-methyl-5'-thioadenosine phosphorylase / adenosine deaminase: CBR64_16915.
3) Guanine => Xanthine. Guanine + H2O <=> Xanthine + Ammonia (R01676, EC 3.5.4.3). Catalysed by guanine deaminase: CBR64_08955, CBR64_14530.
4) Xanthine => Urate. Reaction R02103 or R02107. No gene is listed for this step.

Further reactions
  D-Ribose 5-phosphate => 5-Phospho-alpha-D-ribose 1-diphosphate. ATP + D-Ribose 5-phosphate <=> AMP + 5-Phospho-alpha-D-ribose 1-diphosphate (R01049, EC 2.7.6.1). Catalysed by ribose-phosphate pyrophosphokinase: CBR64_03235.
  1-(5'-Phosphoribosyl)-5-amino-4-imidazolecarboxamide <=> 5-Amino-4-imidazolecarboxyamide. 1-(5'-Phosphoribosyl)-5-amino-4-imidazolecarboxamide + Diphosphate <=> 5-Amino-4-imidazolecarboxyamide + 5-Phospho-alpha-D-ribose 1-diphosphate (R04378, EC 2.4.2.7). Catalysed by adenine phosphoribosyltransferase: CBR64_18025.
  Adenine => Hypoxanthine. Adenine + H2O <=> Hypoxanthine + Ammonia (R01244, EC 3.5.4.2). Catalysed by adenine deaminase: CBR64_00975.
  Hypoxanthine => IMP. IMP + Diphosphate <=> Hypoxanthine + 5-Phospho-alpha-D-ribose 1-diphosphate (R01132, EC 2.4.2.8). Catalysed by hypoxanthine phosphoribosyltransferase: CBR64_04115.
  Adenine <=> Deoxyadenosine. Deoxyadenosine + Orthophosphate <=> Adenine + 2-Deoxy-D-ribose 1-phosphate (R02557, EC 2.4.2.1). Catalysed by purine-nucleoside phosphorylase: CBR64_15215.
  dAMP <=> dADP. ATP + dAMP <=> ADP + dADP (R01547, EC 2.7.4.3). Catalysed by adenylate kinase: CBR64_13590.
  dAMP <=> Deoxyadenosine. dAMP + H2O <=> Deoxyadenosine + Orthophosphate (R02088, EC 3.1.3.5). Catalysed by 5'-nucleotidase: CBR64_11345, CBR64_00795; 5'-nucleotidase: CBR64_10855; 5'/3'-nucleotidase: CBR64_11490.
  Deoxyadenosine => Deoxyinosine. Deoxyadenosine + H2O <=> Deoxyinosine + Ammonia (R02556, EC 3.5.4.4). Catalysed by adenosine deaminase: CBR64_13365, CBR64_15190.
  Deoxyinosine <=> Hypoxanthine. Deoxyinosine + Orthophosphate <=> Hypoxanthine + 2-Deoxy-D-ribose 1-phosphate (R02748, EC 2.4.2.1). Catalysed by purine-nucleoside phosphorylase: CBR64_15215.
  AMP <=> Adenine. AMP + Diphosphate <=> Adenine + 5-Phospho-alpha-D-ribose 1-diphosphate (R00190, EC 2.4.2.7). Catalysed by adenine phosphoribosyltransferase: CBR64_18025.
  Inosine => Hypoxanthine. Inosine + H2O <=> Hypoxanthine + D-Ribose (R01770, EC 3.2.2.2). Catalysed by inosine/uridine nucleosidase: rihB (CBR64_03555).
  Adenosine <=> Adenine. Adenosine + Orthophosphate <=> Adenine + alpha-D-Ribose 1-phosphate (R01561, EC 2.4.2.1). Catalysed by purine-nucleoside phosphorylase: CBR64_15215; purine-nucleoside/S-methyl-5'-thioadenosine phosphorylase / adenosine deaminase: CBR64_16915.
  Xanthine => Xanthosine 5'-phosphate. Xanthosine 5'-phosphate + Diphosphate <=> Xanthine + 5-Phospho-alpha-D-ribose 1-diphosphate (R02142, EC 2.4.2.8). Catalysed by hypoxanthine phosphoribosyltransferase: CBR64_04115.
  Xanthosine 5'-phosphate => Xanthosine. Xanthosine 5'-phosphate + H2O <=> Xanthosine + Orthophosphate (R02719, EC 3.1.3.5). Catalysed by 5'-nucleotidase: CBR64_11345, CBR64_00795; 5'-nucleotidase: CBR64_10855; 5'/3'-nucleotidase: CBR64_11490.
  Xanthosine <=> Xanthine. Xanthosine + Orthophosphate <=> Xanthine + alpha-D-Ribose 1-phosphate (R02297, EC 2.4.2.1). Catalysed by purine-nucleoside phosphorylase: CBR64_15215.
  (S)-Ureidoglycine => (S)-Ureidoglycolate. (S)-Ureidoglycine + H2O <=> (S)-Ureidoglycolate + Ammonia (R05554, EC 3.5.3.26). Catalysed by (S)-ureidoglycine aminohydrolase: CBR64_01375.
  Urea => HCO3- + Ammonia. Urea + 2 H2O <=> HCO3- + 2 Ammonia (R13420, EC 3.5.1.5). Catalysed by urease subunit gamma: CBR64_03830.
  ADP => P1,P4-Bis(5'-adenosyl)tetraphosphate. ADP + ATP <=> Orthophosphate + P1,P4-Bis(5'-adenosyl)tetraphosphate (R00126, EC 2.7.7.53). Catalysed by ATP adenylyltransferase: CBR64_17945.
  ATP => 3',5'-Cyclic AMP. ATP <=> 3',5'-Cyclic AMP + Diphosphate (R00089, EC 4.6.1.1). Catalysed by adenylate cyclase: CBR64_15380, CBR64_02025.
  ATP => dATP. ATP + Formate <=> dATP + CO2 + H2O (R11634, EC 1.1.98.6). Catalysed by ribonucleoside-triphosphate reductase (formate): CBR64_10300.
  GMP => IMP. IMP + Ammonia + NADP+ <=> GMP + NADPH + H+ (R01134, EC 1.7.1.7). Catalysed by GMP reductase: CBR64_17540.
  Guanine => GMP. GMP + Diphosphate <=> Guanine + 5-Phospho-alpha-D-ribose 1-diphosphate (R01229, EC 2.4.2.8). Catalysed by hypoxanthine phosphoribosyltransferase: CBR64_04115.
  dGTP => dGMP. dGTP + H2O <=> dGMP + Diphosphate (R01855, EC 3.6.1.-). Catalysed by XTP/dITP diphosphohydrolase: CBR64_15595.
  dGMP <=> Deoxyguanosine. dGMP + H2O <=> Deoxyguanosine + Orthophosphate (R01968, EC 3.1.3.5). Catalysed by 5'-nucleotidase: CBR64_11345, CBR64_00795; 5'-nucleotidase: CBR64_10855; 5'/3'-nucleotidase: CBR64_11490.
  dGMP <=> dGDP. ATP + dGMP <=> ADP + dGDP (R02090, EC 2.7.4.8). Catalysed by guanylate kinase: CBR64_18260.
  dZMP => dZDP. dZMP + ATP <=> dZDP + ADP (R12852, EC 2.7.4.8). Catalysed by guanylate kinase: CBR64_18260.
  dZDP => dZTP. dZDP + ATP <=> dZTP + ADP (R12853, EC 2.7.4.6). Catalysed by nucleoside-diphosphate kinase: CBR64_16265.
  Deoxyguanosine <=> Guanine. Deoxyguanosine + Orthophosphate <=> Guanine + 2-Deoxy-D-ribose 1-phosphate (R01969, EC 2.4.2.1). Catalysed by purine-nucleoside phosphorylase: CBR64_15215.
  dGTP => Deoxyguanosine. dGTP + H2O <=> Deoxyguanosine + Triphosphate (R01856, EC 3.1.5.1). Catalysed by dGTPase: CBR64_00185.
  GTP => Guanosine 3'-diphosphate 5'-triphosphate. ATP + GTP <=> AMP + Guanosine 3'-diphosphate 5'-triphosphate (R00429, EC 2.7.6.5). Catalysed by GTP diphosphokinase / guanosine-3',5'-bis(diphosphate) 3'-diphosphatase: CBR64_18030; GTP pyrophosphokinase: CBR64_00545.
  Guanosine 3'-diphosphate 5'-triphosphate <=> Guanosine 3',5'-bis(diphosphate). Guanosine 3'-diphosphate 5'-triphosphate + H2O <=> Guanosine 3',5'-bis(diphosphate) + Orthophosphate (R03409, EC 3.6.1.11, 3.6.1.40). Catalysed by exopolyphosphatase / guanosine-5'-triphosphate,3'-diphosphate pyrophosphatase: CBR64_09720, CBR64_03040.
  Guanosine 3',5'-bis(diphosphate) <=> GDP. Guanosine 3',5'-bis(diphosphate) + H2O <=> GDP + Diphosphate (R00336, EC 3.1.7.2). Catalysed by GTP diphosphokinase / guanosine-3',5'-bis(diphosphate) 3'-diphosphatase: CBR64_18030.
  GTP => 3',5'-Cyclic GMP. GTP <=> 3',5'-Cyclic GMP + Diphosphate (R00434, EC 4.6.1.1). Catalysed by adenylate cyclase: CBR64_15380, CBR64_02025.
  GTP => dGTP. GTP + Formate <=> dGTP + CO2 + H2O (R11633, EC 1.1.98.6). Catalysed by ribonucleoside-triphosphate reductase (formate): CBR64_10300.
  IDP <=> ITP. ATP + IDP <=> ADP + ITP (R00722, EC 2.7.4.6). Catalysed by nucleoside-diphosphate kinase: CBR64_16265.
  ITP => IMP. ITP + H2O <=> IMP + Diphosphate (R00720, EC 3.6.1.66). Catalysed by XTP/dITP diphosphohydrolase: CBR64_15595.
  alpha-D-Ribose 1-phosphate <=> D-Ribose 5-phosphate (R01057, EC 5.4.2.2). Catalysed by phosphoglucomutase: CBR64_10270.
  XTP => Xanthosine 5'-phosphate. XTP + H2O <=> Xanthosine 5'-phosphate + Diphosphate (R02720, EC 3.6.1.66). Catalysed by XTP/dITP diphosphohydrolase: CBR64_15595.
  dIDP <=> dITP. ATP + dIDP <=> ADP + dITP (R03530, EC 2.7.4.6). Catalysed by nucleoside-diphosphate kinase: CBR64_16265.
  dITP => 2'-Deoxyinosine 5'-phosphate. dITP + H2O <=> 2'-Deoxyinosine 5'-phosphate + Diphosphate (R03531, EC 3.6.1.66). Catalysed by XTP/dITP diphosphohydrolase: CBR64_15595.
  3'-AMP => Adenosine. 3'-AMP + H2O <=> Adenosine + Orthophosphate (R01562, EC 3.1.3.6). Catalysed by 5'/3'-nucleotidase: CBR64_11490.
  Guanosine 3'-phosphate => Guanosine. Guanosine 3'-phosphate + H2O <=> Guanosine + Orthophosphate (R02148, EC 3.1.3.6). Catalysed by 5'/3'-nucleotidase: CBR64_11490.
  Sulfate => Adenylyl sulfate. ATP + Sulfate <=> Diphosphate + Adenylyl sulfate (R00529, EC 2.7.7.4). Catalysed by sulfate adenylyltransferase subunit 1: CBR64_13970; sulfate adenylyltransferase subunit 2: CBR64_13975.
  Adenylyl sulfate => P1,P4-Bis(5'-adenosyl)tetraphosphate. Adenylyl sulfate + ATP <=> Sulfate + P1,P4-Bis(5'-adenosyl)tetraphosphate (R01618, EC 2.7.7.53). Catalysed by ATP adenylyltransferase: CBR64_17945.

This pathway is Purine metabolism - Cellulosimicrobium cellulans.
KEGG pathway cceu00230
Class: Metabolism > Nucleotide metabolism

Modules complete in this genome
  Guanine ribonucleotide biosynthesis, IMP => GDP,GTP (M00050)
  Deoxyribonucleotide biosynthesis, ADP/GDP/CDP/UDP => dATP/dGTP/dCTP/dUTP (M00053)
  PRPP biosynthesis, ribose-5P => PRPP (M00005)
